MapMan bin: Carbohydrate metabolism > nucleotide sugar biosynthesis > UDP-D-galacturonic acid biosynthesis > salvage biosynthesis > galacturonokinase
Species: Glycine max
Database: MapMan bin assignment (PLAZA 5.0)
Identifier: 3.13.4.2.1
Parent bin: Carbohydrate metabolism > nucleotide sugar biosynthesis > UDP-D-galacturonic acid biosynthesis > salvage biosynthesis

Genes assigned to this bin (2):
- LOC100793652 (uncharacterized LOC100793652)
- LOC100795881 (galacturonokinase)
